L-cysteine biosynthesis in Rotaria magnacalcarata

Class: Amino-acid biosynthesis. Proteins placed by automatic annotation (unreviewed entries).

Sub-pathway: L-cysteine from L-homocysteine and L-serine
Step 1 of 2: cystathionine beta-synthase (EC 4.2.1.22). Genes: OVN521_LOCUS7897 (A0A816NCJ6)
  L-homocysteine + L-serine = L,L-cystathionine + H2O [RHEA:10112]

Not placed at a step:
Other members. Genes: OVN521_LOCUS23708 (A0A816R3Y7), OVN521_LOCUS17398 (A0A816TH16), OVN521_LOCUS17397 (A0A819R3F9), OVN521_LOCUS11588 (A0A819VLJ9)
